Organism: Homo sapiens
Evidence: text mining, prediction, high-throughput screens or automatic expansion of pathway diagrams; not curated as such by hand

Text-mined or predicted regulation:
1. Transcription factors without a cited paper, each regulates transcription of [this gene product]: BCL3 [ENCODE]

Target: hsa-miR-130a
Identifier: MIMAT0000425